Regulon: BnaA01g24460D targets
Species: Brassica napus
Database: PlantRegMap
Method: promoter motif matches that lie in conserved elements or pass the FunTFBS conservation filter

Targets with a functional binding site (FunTFBS) (169):
BnaA01g04860D, BnaA01g08430D, BnaA01g08440D, BnaA01g10170D, BnaA01g10510D, BnaA01g12360D, BnaA01g13780D, BnaA01g28260D, BnaA01g29340D, BnaA01g29520D, BnaA01g30490D, BnaA01g31420D, BnaA02g07270D, BnaA02g15280D, BnaA02g21330D, BnaA02g25030D, BnaA03g00790D, BnaA03g03740D, BnaA03g03750D, BnaA03g11670D, BnaA03g13170D, BnaA03g13180D, BnaA03g21970D, BnaA03g22890D, BnaA03g24840D,
BnaA03g25300D, BnaA03g32320D, BnaA03g33270D, BnaA03g37240D, BnaA03g46050D, BnaA03g46510D, BnaA03g46650D, BnaA03g46660D, BnaA03g49290D, BnaA03g57740D, BnaA03g59360D, BnaA04g04510D, BnaA04g06090D, BnaA05g00720D, BnaA05g01880D, BnaA05g12530D, BnaA05g12640D, BnaA05g27090D, BnaA05g27100D, BnaA05g29210D, BnaA05g29880D, BnaA05g35510D, BnaA06g01540D, BnaA06g04380D, BnaA06g09010D,
BnaA06g09730D, BnaA06g12480D, BnaA06g21470D, BnaA06g33370D, BnaA06g37770D, BnaA06g37780D, BnaA06g40050D, BnaA06g40900D, BnaA06g40910D, BnaA07g01380D, BnaA07g22650D, BnaA07g29030D, BnaA08g08940D, BnaA08g14780D, BnaA08g14800D, BnaA08g23670D, BnaA08g23680D, BnaA08g27970D, BnaA09g19450D, BnaA09g21510D, BnaA09g21520D, BnaA09g23670D, BnaA09g24670D, BnaA09g25290D, BnaA09g25310D,
BnaA09g28830D, BnaA09g30420D, BnaA09g40360D, BnaA09g45700D, BnaA09g45710D, BnaA10g05180D, BnaA10g10730D, BnaAnng05330D, BnaAnng13220D, BnaAnng15980D, BnaAnng16520D, BnaAnng26270D, BnaC01g00990D, BnaC01g09970D, BnaC01g09980D, BnaC01g11970D, BnaC01g14070D, BnaC01g16200D, BnaC01g28040D, BnaC01g37160D, BnaC01g38510D, BnaC01g38970D, BnaC01g39690D, BnaC01g44250D, BnaC02g03280D,
BnaC02g04180D, BnaC02g04550D, BnaC02g10970D, BnaC02g12680D, BnaC02g20460D, BnaC03g01180D, BnaC03g26940D, BnaC03g37680D, BnaC03g43530D, BnaC03g44650D, BnaC03g49940D, BnaC03g62890D, BnaC03g71830D, BnaC03g78270D, BnaC04g00330D, BnaC04g20060D, BnaC04g26840D, BnaC04g28450D, BnaC04g42020D, BnaC04g54510D, BnaC05g05550D, BnaC05g17610D, BnaC05g17690D, BnaC05g19310D, BnaC05g20420D,
BnaC05g23020D, BnaC05g31310D, BnaC05g36330D, BnaC05g41030D, BnaC05g41230D, BnaC05g44190D, BNAC06G09610D, BnaC06g23370D, BnaC06g23560D, BnaC06g32130D, BnaC06g33810D, BnaC06g34390D, BnaC07g12460D, BnaC07g20170D, BnaC07g35520D, BnaC07g38780D, BnaC07g39620D, BnaC07g40540D, BnaC07g41080D, BnaC07g46070D, BnaC07g48190D, BnaC08g11400D, BnaC08g11920D, BnaC08g12310D, BnaC08g16850D,
BnaC08g20410D, BnaC08g32680D, BnaC08g32690D, BnaC08g39820D, BnaC08g39830D, BnaC09g16710D, BnaC09g22180D, BnaC09g28660D, BnaC09g39530D, BnaC09g42500D, BnaC09g50530D, BnaC09g52680D, BNACNNG02990D, BnaCnng03000D, BnaCnng21660D, BnaCnng23110D, BnaCnng26660D, BnaCnng76180D, BnaCnng76590D
